Regulon: FANhyb_rscf00006133.1.g00001.1 targets (part 1 of 3)
Species: Fragaria x ananassa
Database: PlantRegMap
Method: promoter scan with the factor's binding motif, no further support

Genes with the motif in their promoter (2237):
FANhyb_icon00000042_a.1.g00002.1, FANhyb_icon00000043_a.1.g00001.1, FANhyb_icon00000057_a.1.g00001.1, FANhyb_icon00000148_a.1.g00001.1, FANhyb_icon00000171_a.1.g00001.1, FANhyb_icon00000184_a.1.g00001.1, FANhyb_icon00000203_a.1.g00001.1, FANhyb_icon00000253_a.1.g00001.1, FANhyb_icon00000260_a.1.g00001.1, FANhyb_icon00000265_a.1.g00001.1, FANhyb_icon00000300_a.1.g00001.1, FANhyb_icon00000307_a.1.g00001.1, FANhyb_icon00000332_a.1.g00001.1, FANhyb_icon00000352_a.1.g00001.1, FANhyb_icon00000376_a.1.g00001.1, FANhyb_icon00000450_a.1.g00001.1, FANhyb_icon00000455_a.1.g00001.1, FANhyb_icon00000480_a.1.g00001.1, FANhyb_icon00000515_a.1.g00001.1, FANhyb_icon00000542_a.1.g00001.1, FANhyb_icon00000554_a.1.g00001.1, FANhyb_icon00000610_a.1.g00001.1, FANhyb_icon00000732_a.1.g00001.1, FANhyb_icon00000742_a.1.g00001.1, FANhyb_icon00000743_a.1.g00001.1,
FANhyb_icon00000797_a.1.g00001.1, FANhyb_icon00000798_a.1.g00001.1, FANhyb_icon00000814_a.1.g00001.1, FANhyb_icon00000823_a.1.g00001.1, FANhyb_icon00000857_a.1.g00001.1, FANhyb_icon00000901_a.1.g00001.1, FANhyb_icon00001122_a.1.g00001.1, FANhyb_icon00001126_a.1.g00001.1, FANhyb_icon00001141_a.1.g00001.1, FANhyb_icon00001149_a.1.g00001.1, FANhyb_icon00001160_a.1.g00001.1, FANhyb_icon00001162_a.1.g00001.1, FANhyb_icon00001188_a.1.g00001.1, FANhyb_icon00001194_a.1.g00001.1, FANhyb_icon00001366_a.1.g00001.1, FANhyb_icon00001506_a.1.g00001.1, FANhyb_icon00001628_a.1.g00001.1, FANhyb_icon00001656_a.1.g00001.1, FANhyb_icon00001725_a.1.g00001.1, FANhyb_icon00001729_a.1.g00001.1, FANhyb_icon00001774_a.1.g00001.1, FANhyb_icon00001797_a.1.g00001.1, FANhyb_icon00001807_a.1.g00001.1, FANhyb_icon00001875_a.1.g00001.1, FANhyb_icon00001921_a.1.g00001.1,
FANhyb_icon00001941_a.1.g00001.1, FANhyb_icon00002048_a.1.g00001.1, FANhyb_icon00002049_a.1.g00002.1, FANhyb_icon00002083_a.1.g00001.1, FANhyb_icon00002109_a.1.g00001.1, FANhyb_icon00002118_a.1.g00001.1, FANhyb_icon00002186_a.1.g00001.1, FANhyb_icon00002276_a.1.g00001.1, FANhyb_icon00002449_a.1.g00001.1, FANhyb_icon00002535_a.1.g00001.1, FANhyb_icon00002663_a.1.g00001.1, FANhyb_icon00002671_a.1.g00001.1, FANhyb_icon00002706_a.1.g00001.1, FANhyb_icon00002799_a.1.g00001.1, FANhyb_icon00002800_a.1.g00001.1, FANhyb_icon00002865_a.1.g00001.1, FANhyb_icon00002878_a.1.g00002.1, FANhyb_icon00002927_a.1.g00001.1, FANhyb_icon00002977_a.1.g00001.1, FANhyb_icon00003047_a.1.g00001.1, FANhyb_icon00003058_a.1.g00001.1, FANhyb_icon00003189_a.1.g00002.1, FANhyb_icon00003233_a.1.g00001.1, FANhyb_icon00003266_a.1.g00001.1, FANhyb_icon00003333_a.1.g00001.1,
FANhyb_icon00003357_a.1.g00001.1, FANhyb_icon00003402_a.1.g00001.1, FANhyb_icon00003499_a.1.g00001.1, FANhyb_icon00003505_a.1.g00001.1, FANhyb_icon00003513_a.1.g00001.1, FANhyb_icon00003573_a.1.g00001.1, FANhyb_icon00003595_a.1.g00001.1, FANhyb_icon00003614_a.1.g00001.1, FANhyb_icon00003735_a.1.g00001.1, FANhyb_icon00003764_a.1.g00001.1, FANhyb_icon00003828_a.1.g00001.1, FANhyb_icon00003992_a.1.g00001.1, FANhyb_icon00004003_a.1.g00001.1, FANhyb_icon00004071_a.1.g00001.1, FANhyb_icon00004074_a.1.g00001.1, FANhyb_icon00004101_a.1.g00001.1, FANhyb_icon00004107_a.1.g00001.1, FANhyb_icon00004171_a.1.g00001.1, FANhyb_icon00004223_a.1.g00001.1, FANhyb_icon00004242_a.1.g00001.1, FANhyb_icon00004252_a.1.g00001.1, FANhyb_icon00004256_a.1.g00001.1, FANhyb_icon00004433_a.1.g00001.1, FANhyb_icon00004434_a.1.g00001.1, FANhyb_icon00004457_a.1.g00001.1,
FANhyb_icon00004561_a.1.g00001.1, FANhyb_icon00004619_a.1.g00001.1, FANhyb_icon00004621_a.1.g00001.1, FANhyb_icon00004649_a.1.g00001.1, FANhyb_icon00004659_a.1.g00001.1, FANhyb_icon00004675_a.1.g00001.1, FANhyb_icon00004880_a.1.g00001.1, FANhyb_icon00004981_a.1.g00001.1, FANhyb_icon00005012_a.1.g00001.1, FANhyb_icon00005035_a.1.g00001.1, FANhyb_icon00005086_a.1.g00001.1, FANhyb_icon00005162_a.1.g00001.1, FANhyb_icon00005170_a.1.g00001.1, FANhyb_icon00005202_a.1.g00001.1, FANhyb_icon00005390_a.1.g00001.1, FANhyb_icon00005555_a.1.g00001.1, FANhyb_icon00005561_a.1.g00001.1, FANhyb_icon00005887_a.1.g00001.1, FANhyb_icon00005899_a.1.g00001.1, FANhyb_icon00006003_a.1.g00001.1, FANhyb_icon00006006_a.1.g00001.1, FANhyb_icon00006042_a.1.g00001.1, FANhyb_icon00006093_a.1.g00001.1, FANhyb_icon00006181_a.1.g00001.1, FANhyb_icon00006307_a.1.g00001.1,
FANhyb_icon00006309_a.1.g00001.1, FANhyb_icon00006396_a.1.g00001.1, FANhyb_icon00006493_a.1.g00001.1, FANhyb_icon00006508_a.1.g00001.1, FANhyb_icon00006524_a.1.g00001.1, FANhyb_icon00006634_a.1.g00001.1, FANhyb_icon00006642_a.1.g00001.1, FANhyb_icon00006757_a.1.g00001.1, FANhyb_icon00006764_a.1.g00001.1, FANhyb_icon00006825_a.1.g00001.1, FANhyb_icon00006886_a.1.g00001.1, FANhyb_icon00006897_a.1.g00001.1, FANhyb_icon00006898_a.1.g00001.1, FANhyb_icon00006898_a.1.g00002.1, FANhyb_icon00006905_a.1.g00001.1, FANhyb_icon00007040_a.1.g00001.1, FANhyb_icon00007086_a.1.g00001.1, FANhyb_icon00007132_a.1.g00001.1, FANhyb_icon00007185_a.1.g00001.1, FANhyb_icon00007209_a.1.g00001.1, FANhyb_icon00007310_a.1.g00001.1, FANhyb_icon00007313_a.1.g00001.1, FANhyb_icon00007378_a.1.g00001.1, FANhyb_icon00007433_a.1.g00001.1, FANhyb_icon00007512_a.1.g00001.1,
FANhyb_icon00007556_a.1.g00001.1, FANhyb_icon00007658_a.1.g00001.1, FANhyb_icon00007679_a.1.g00001.1, FANhyb_icon00007716_a.1.g00001.1, FANhyb_icon00007809_a.1.g00001.1, FANhyb_icon00007940_a.1.g00001.1, FANhyb_icon00007950_a.1.g00001.1, FANhyb_icon00008015_a.1.g00001.1, FANhyb_icon00008079_a.1.g00001.1, FANhyb_icon00008183_a.1.g00001.1, FANhyb_icon00008254_a.1.g00001.1, FANhyb_icon00008268_a.1.g00001.1, FANhyb_icon00008443_a.1.g00001.1, FANhyb_icon00008464_a.1.g00001.1, FANhyb_icon00008511_a.1.g00001.1, FANhyb_icon00008688_a.1.g00001.1, FANhyb_icon00008698_a.1.g00001.1, FANhyb_icon00008860_a.1.g00001.1, FANhyb_icon00008959_a.1.g00001.1, FANhyb_icon00008966_a.1.g00001.1, FANhyb_icon00008987_a.1.g00001.1, FANhyb_icon00009014_a.1.g00001.1, FANhyb_icon00009074_a.1.g00001.1, FANhyb_icon00009096_a.1.g00001.1, FANhyb_icon00009120_a.1.g00001.1,
FANhyb_icon00009185_a.1.g00001.1, FANhyb_icon00009214_a.1.g00001.1, FANhyb_icon00009249_a.1.g00001.1, FANhyb_icon00009307_a.1.g00001.1, FANhyb_icon00009310_a.1.g00001.1, FANhyb_icon00009313_a.1.g00001.1, FANhyb_icon00009589_a.1.g00001.1, FANhyb_icon00009633_a.1.g00001.1, FANhyb_icon00009760_a.1.g00001.1, FANhyb_icon00009774_a.1.g00001.1, FANhyb_icon00009784_a.1.g00001.1, FANhyb_icon00009853_a.1.g00001.1, FANhyb_icon00009964_a.1.g00001.1, FANhyb_icon00010018_a.1.g00001.1, FANhyb_icon00010038_a.1.g00001.1, FANhyb_icon00010054_a.1.g00001.1, FANhyb_icon00010208_a.1.g00001.1, FANhyb_icon00010307_a.1.g00001.1, FANhyb_icon00010411_a.1.g00001.1, FANhyb_icon00010469_a.1.g00001.1, FANhyb_icon00010480_a.1.g00001.1, FANhyb_icon00010485_a.1.g00001.1, FANhyb_icon00010601_a.1.g00001.1, FANhyb_icon00010674_a.1.g00001.1, FANhyb_icon00010785_a.1.g00001.1,
FANhyb_icon00010947_a.1.g00001.1, FANhyb_icon00010973_a.1.g00001.1, FANhyb_icon00011052_a.1.g00001.1, FANhyb_icon00011072_a.1.g00001.1, FANhyb_icon00011178_a.1.g00001.1, FANhyb_icon00011452_a.1.g00001.1, FANhyb_icon00011616_a.1.g00001.1, FANhyb_icon00011691_a.1.g00001.1, FANhyb_icon00011713_a.1.g00001.1, FANhyb_icon00011742_a.1.g00001.1, FANhyb_icon00011746_a.1.g00001.1, FANhyb_icon00011784_a.1.g00001.1, FANhyb_icon00011989_a.1.g00001.1, FANhyb_icon00012047_a.1.g00001.1, FANhyb_icon00012091_a.1.g00001.1, FANhyb_icon00012102_a.1.g00001.1, FANhyb_icon00012134_a.1.g00001.1, FANhyb_icon00012203_a.1.g00001.1, FANhyb_icon00012307_a.1.g00001.1, FANhyb_icon00012439_a.1.g00001.1, FANhyb_icon00012477_a.1.g00001.1, FANhyb_icon00012484_a.1.g00001.1, FANhyb_icon00012542_a.1.g00001.1, FANhyb_icon00012557_a.1.g00001.1, FANhyb_icon00012593_a.1.g00001.1,
FANhyb_icon00012607_a.1.g00001.1, FANhyb_icon00012630_a.1.g00001.1, FANhyb_icon00012762_a.1.g00001.1, FANhyb_icon00012816_a.1.g00001.1, FANhyb_icon00012914_a.1.g00001.1, FANhyb_icon00012937_a.1.g00001.1, FANhyb_icon00013011_a.1.g00001.1, FANhyb_icon00013105_a.1.g00001.1, FANhyb_icon00013153_a.1.g00001.1, FANhyb_icon00013154_a.1.g00001.1, FANhyb_icon00013202_a.1.g00001.1, FANhyb_icon00013319_a.1.g00001.1, FANhyb_icon00013319_a.1.g00002.1, FANhyb_icon00013356_a.1.g00001.1, FANhyb_icon00013368_a.1.g00001.1, FANhyb_icon00013442_a.1.g00001.1, FANhyb_icon00013560_a.1.g00001.1, FANhyb_icon00013571_a.1.g00001.1, FANhyb_icon00013579_a.1.g00001.1, FANhyb_icon00013644_a.1.g00001.1, FANhyb_icon00013797_a.1.g00001.1, FANhyb_icon00013812_a.1.g00001.1, FANhyb_icon00013820_a.1.g00001.1, FANhyb_icon00013838_a.1.g00001.1, FANhyb_icon00013917_a.1.g00001.1,
FANhyb_icon00014006_a.1.g00001.1, FANhyb_icon00014014_a.1.g00001.1, FANhyb_icon00014045_a.1.g00001.1, FANhyb_icon00014088_a.1.g00001.1, FANhyb_icon00014121_a.1.g00001.1, FANhyb_icon00014254_a.1.g00001.1, FANhyb_icon00014305_a.1.g00001.1, FANhyb_icon00014454_a.1.g00001.1, FANhyb_icon00014518_a.1.g00001.1, FANhyb_icon00014987_a.1.g00001.1, FANhyb_icon00015057_a.1.g00001.1, FANhyb_icon00015153_a.1.g00001.1, FANhyb_icon00015194_a.1.g00001.1, FANhyb_icon00015339_a.1.g00001.1, FANhyb_icon00015413_a.1.g00001.1, FANhyb_icon00015447_a.1.g00001.1, FANhyb_icon00015567_a.1.g00001.1, FANhyb_icon00015596_a.1.g00001.1, FANhyb_icon00015693_a.1.g00001.1, FANhyb_icon00015715_a.1.g00001.1, FANhyb_icon00015730_a.1.g00001.1, FANhyb_icon00015757_a.1.g00001.1, FANhyb_icon00015779_a.1.g00001.1, FANhyb_icon00015893_a.1.g00001.1, FANhyb_icon00015918_a.1.g00001.1,
FANhyb_icon00015978_a.1.g00001.1, FANhyb_icon00015989_a.1.g00001.1, FANhyb_icon00015991_a.1.g00001.1, FANhyb_icon00016142_a.1.g00001.1, FANhyb_icon00016144_a.1.g00001.1, FANhyb_icon00016173_a.1.g00001.1, FANhyb_icon00016203_a.1.g00001.1, FANhyb_icon00016489_a.1.g00001.1, FANhyb_icon00016516_a.1.g00001.1, FANhyb_icon00016522_a.1.g00001.1, FANhyb_icon00016559_a.1.g00001.1, FANhyb_icon00016601_a.1.g00001.1, FANhyb_icon00016615_a.1.g00001.1, FANhyb_icon00016618_a.1.g00001.1, FANhyb_icon00016641_a.1.g00001.1, FANhyb_icon00016709_a.1.g00001.1, FANhyb_icon00016747_a.1.g00001.1, FANhyb_icon00016777_a.1.g00002.1, FANhyb_icon00016799_a.1.g00001.1, FANhyb_icon00016892_a.1.g00001.1, FANhyb_icon00017110_a.1.g00001.1, FANhyb_icon00017172_a.1.g00001.1, FANhyb_icon00017274_a.1.g00001.1, FANhyb_icon00017497_a.1.g00001.1, FANhyb_icon00017503_a.1.g00001.1,
FANhyb_icon00017524_a.1.g00001.1, FANhyb_icon00017573_a.1.g00001.1, FANhyb_icon00017695_a.1.g00001.1, FANhyb_icon00017809_a.1.g00001.1, FANhyb_icon00017866_a.1.g00001.1, FANhyb_icon00017931_a.1.g00001.1, FANhyb_icon00018223_a.1.g00001.1, FANhyb_icon00018294_a.1.g00002.1, FANhyb_icon00018413_a.1.g00001.1, FANhyb_icon00018485_a.1.g00001.1, FANhyb_icon00018732_a.1.g00001.1, FANhyb_icon00018764_a.1.g00002.1, FANhyb_icon00018805_a.1.g00001.1, FANhyb_icon00018839_a.1.g00001.1, FANhyb_icon00018972_a.1.g00001.1, FANhyb_icon00018975_a.1.g00001.1, FANhyb_icon00019001_a.1.g00001.1, FANhyb_icon00019090_a.1.g00001.1, FANhyb_icon00019179_a.1.g00001.1, FANhyb_icon00019189_a.1.g00001.1, FANhyb_icon00019197_a.1.g00001.1, FANhyb_icon00019276_a.1.g00001.1, FANhyb_icon00019300_a.1.g00001.1, FANhyb_icon00019328_a.1.g00001.1, FANhyb_icon00019395_a.1.g00001.1,
FANhyb_icon00019483_a.1.g00001.1, FANhyb_icon00019531_a.1.g00001.1, FANhyb_icon00019632_a.1.g00001.1, FANhyb_icon00019654_a.1.g00001.1, FANhyb_icon00019657_a.1.g00001.1, FANhyb_icon00019711_a.1.g00001.1, FANhyb_icon00019872_a.1.g00001.1, FANhyb_icon00019940_a.1.g00001.1, FANhyb_icon00020004_a.1.g00001.1, FANhyb_icon00020153_a.1.g00001.1, FANhyb_icon00020203_a.1.g00001.1, FANhyb_icon00020245_a.1.g00001.1, FANhyb_icon00020325_a.1.g00001.1, FANhyb_icon00020341_a.1.g00001.1, FANhyb_icon00020394_a.1.g00001.1, FANhyb_icon00020426_a.1.g00001.1, FANhyb_icon00020475_a.1.g00001.1, FANhyb_icon00020477_a.1.g00001.1, FANhyb_icon00020485_a.1.g00001.1, FANhyb_icon00020754_a.1.g00001.1, FANhyb_icon00020765_a.1.g00001.1, FANhyb_icon00020861_a.1.g00001.1, FANhyb_icon00020870_a.1.g00001.1, FANhyb_icon00020976_a.1.g00001.1, FANhyb_icon00021128_a.1.g00001.1,
FANhyb_icon00021217_a.1.g00001.1, FANhyb_icon00021328_a.1.g00001.1, FANhyb_icon00021337_a.1.g00001.1, FANhyb_icon00021370_a.1.g00001.1, FANhyb_icon00021425_a.1.g00001.1, FANhyb_icon00021477_a.1.g00001.1, FANhyb_icon00021497_a.1.g00001.1, FANhyb_icon00021543_a.1.g00001.1, FANhyb_icon00021633_a.1.g00001.1, FANhyb_icon00021795_a.1.g00001.1, FANhyb_icon00021829_a.1.g00001.1, FANhyb_icon00021922_a.1.g00001.1, FANhyb_icon00022093_a.1.g00001.1, FANhyb_icon00022141_a.1.g00001.1, FANhyb_icon00022145_a.1.g00001.1, FANhyb_icon00022181_a.1.g00001.1, FANhyb_icon00022197_a.1.g00001.1, FANhyb_icon00022338_a.1.g00001.1, FANhyb_icon00022404_a.1.g00001.1, FANhyb_icon00022497_a.1.g00001.1, FANhyb_icon00022506_a.1.g00001.1, FANhyb_icon00022513_a.1.g00001.1, FANhyb_icon00022545_a.1.g00001.1, FANhyb_icon00022632_a.1.g00001.1, FANhyb_icon00022784_a.1.g00001.1,
FANhyb_icon00022969_a.1.g00001.1, FANhyb_icon00023115_a.1.g00001.1, FANhyb_icon00023192_a.1.g00001.1, FANhyb_icon00023295_a.1.g00001.1, FANhyb_icon00023305_a.1.g00001.1, FANhyb_icon00023365_a.1.g00001.1, FANhyb_icon00023367_a.1.g00001.1, FANhyb_icon00023471_a.1.g00001.1, FANhyb_icon00023507_a.1.g00001.1, FANhyb_icon00023885_a.1.g00001.1, FANhyb_icon00023946_a.1.g00001.1, FANhyb_icon00023990_a.1.g00001.1, FANhyb_icon00024078_a.1.g00001.1, FANhyb_icon00024192_a.1.g00001.1, FANhyb_icon00024211_a.1.g00001.1, FANhyb_icon00024300_a.1.g00001.1, FANhyb_icon00024376_a.1.g00001.1, FANhyb_icon00024383_a.1.g00001.1, FANhyb_icon00024430_a.1.g00001.1, FANhyb_icon00024461_a.1.g00001.1, FANhyb_icon00024516_a.1.g00001.1, FANhyb_icon00024639_a.1.g00001.1, FANhyb_icon00024855_a.1.g00001.1, FANhyb_icon00024892_a.1.g00001.1, FANhyb_icon00024908_a.1.g00001.1,
FANhyb_icon00024974_a.1.g00001.1, FANhyb_icon00025066_a.1.g00001.1, FANhyb_icon00025082_a.1.g00001.1, FANhyb_icon00025097_a.1.g00001.1, FANhyb_icon00025182_a.1.g00001.1, FANhyb_icon00025249_a.1.g00001.1, FANhyb_icon00025524_a.1.g00001.1, FANhyb_icon00025576_a.1.g00001.1, FANhyb_icon00025650_a.1.g00001.1, FANhyb_icon00025781_a.1.g00001.1, FANhyb_icon00026065_a.1.g00001.1, FANhyb_icon00026114_a.1.g00001.1, FANhyb_icon00026233_a.1.g00001.1, FANhyb_icon00026252_a.1.g00001.1, FANhyb_icon00026308_a.1.g00001.1, FANhyb_icon00026483_a.1.g00001.1, FANhyb_icon00026527_a.1.g00001.1, FANhyb_icon00026536_a.1.g00001.1, FANhyb_icon00026950_a.1.g00001.1, FANhyb_icon00027142_a.1.g00001.1, FANhyb_icon00027301_a.1.g00001.1, FANhyb_icon00027359_a.1.g00001.1, FANhyb_icon00027517_a.1.g00001.1, FANhyb_icon00027551_a.1.g00001.1, FANhyb_icon00027564_a.1.g00001.1,
FANhyb_icon00027653_a.1.g00001.1, FANhyb_icon00027690_a.1.g00001.1, FANhyb_icon00027785_a.1.g00001.1, FANhyb_icon00027858_a.1.g00001.1, FANhyb_icon00027876_a.1.g00001.1, FANhyb_icon00027912_a.1.g00001.1, FANhyb_icon00027982_a.1.g00001.1, FANhyb_icon00028042_a.1.g00001.1, FANhyb_icon00028060_a.1.g00001.1, FANhyb_icon00028083_a.1.g00001.1, FANhyb_icon00028093_a.1.g00001.1, FANhyb_icon00028225_a.1.g00001.1, FANhyb_icon00028240_a.1.g00001.1, FANhyb_icon00028240_a.1.g00002.1, FANhyb_icon00028264_a.1.g00001.1, FANhyb_icon00028264_a.1.g00002.1, FANhyb_icon00028477_a.1.g00001.1, FANhyb_icon00028588_a.1.g00001.1, FANhyb_icon00028779_a.1.g00001.1, FANhyb_icon00028782_a.1.g00001.1, FANhyb_icon00028925_a.1.g00001.1, FANhyb_icon00028952_a.1.g00001.1, FANhyb_icon00029102_a.1.g00001.1, FANhyb_icon00029167_a.1.g00001.1, FANhyb_icon00029265_a.1.g00001.1,
FANhyb_icon00029324_a.1.g00001.1, FANhyb_icon00029520_a.1.g00001.1, FANhyb_icon00029532_a.1.g00001.1, FANhyb_icon00029657_a.1.g00001.1, FANhyb_icon00029683_a.1.g00001.1, FANhyb_icon00029947_a.1.g00001.1, FANhyb_icon00029982_a.1.g00001.1, FANhyb_icon00029984_a.1.g00001.1, FANhyb_icon00030175_a.1.g00001.1, FANhyb_icon00030326_a.1.g00001.1, FANhyb_icon00030355_a.1.g00001.1, FANhyb_icon00030429_a.1.g00001.1, FANhyb_icon00030933_a.1.g00001.1, FANhyb_icon00030990_a.1.g00001.1, FANhyb_icon00031022_a.1.g00001.1, FANhyb_icon00031060_a.1.g00001.1, FANhyb_icon00031522_a.1.g00001.1, FANhyb_icon00031590_a.1.g00001.1, FANhyb_icon00031686_a.1.g00001.1, FANhyb_icon00031819_a.1.g00001.1, FANhyb_icon00031834_a.1.g00002.1, FANhyb_icon00031868_a.1.g00001.1, FANhyb_icon00031915_a.1.g00001.1, FANhyb_icon00031920_a.1.g00001.1, FANhyb_icon00031935_a.1.g00001.1,
FANhyb_icon00031986_a.1.g00001.1, FANhyb_icon00032084_a.1.g00001.1, FANhyb_icon00032098_a.1.g00001.1, FANhyb_icon00032142_a.1.g00001.1, FANhyb_icon00032338_a.1.g00001.1, FANhyb_icon00032515_a.1.g00001.1, FANhyb_icon00032732_a.1.g00001.1, FANhyb_icon00032883_a.1.g00001.1, FANhyb_icon00032901_a.1.g00001.1, FANhyb_icon00033148_a.1.g00001.1, FANhyb_icon00033217_a.1.g00001.1, FANhyb_icon00033373_a.1.g00001.1, FANhyb_icon00033382_a.1.g00001.1, FANhyb_icon00033386_a.1.g00001.1, FANhyb_icon00033434_a.1.g00001.1, FANhyb_icon00033621_a.1.g00001.1, FANhyb_icon00033630_a.1.g00001.1, FANhyb_icon00034048_a.1.g00001.1, FANhyb_icon00034121_a.1.g00001.1, FANhyb_icon00034197_a.1.g00001.1, FANhyb_icon00034277_a.1.g00001.1, FANhyb_icon00034386_a.1.g00001.1, FANhyb_icon00034433_a.1.g00001.1, FANhyb_icon00034461_a.1.g00001.1, FANhyb_icon00034859_a.1.g00001.1,
FANhyb_icon00034860_a.1.g00001.1, FANhyb_icon00034913_a.1.g00001.1, FANhyb_icon00034919_a.1.g00001.1, FANhyb_icon00034957_a.1.g00001.1, FANhyb_icon00034987_a.1.g00001.1, FANhyb_icon00035043_a.1.g00001.1, FANhyb_icon00035054_a.1.g00001.1, FANhyb_icon00035230_a.1.g00001.1, FANhyb_icon00035315_a.1.g00001.1, FANhyb_icon00035326_a.1.g00001.1, FANhyb_icon00035440_a.1.g00001.1, FANhyb_icon00035817_a.1.g00001.1, FANhyb_icon00035892_a.1.g00001.1, FANhyb_icon00036034_a.1.g00001.1, FANhyb_icon00036140_a.1.g00001.1, FANhyb_icon00036252_a.1.g00001.1, FANhyb_icon00036362_a.1.g00001.1, FANhyb_icon00036474_a.1.g00001.1, FANhyb_icon00036528_a.1.g00001.1, FANhyb_icon00036657_a.1.g00001.1, FANhyb_icon00036752_a.1.g00001.1, FANhyb_icon00036936_a.1.g00001.1, FANhyb_icon00036974_a.1.g00001.1, FANhyb_icon00037159_a.1.g00001.1, FANhyb_icon00037439_a.1.g00001.1,
FANhyb_icon00037638_a.1.g00001.1, FANhyb_icon00037709_a.1.g00001.1, FANhyb_icon00037712_a.1.g00001.1, FANhyb_icon00037974_a.1.g00001.1, FANhyb_icon00038009_a.1.g00001.1, FANhyb_icon00038199_a.1.g00001.1, FANhyb_icon00038204_a.1.g00001.1, FANhyb_icon00038250_a.1.g00001.1, FANhyb_icon00038266_a.1.g00001.1, FANhyb_icon00038337_a.1.g00001.1, FANhyb_icon00038352_a.1.g00001.1, FANhyb_icon00038391_a.1.g00001.1, FANhyb_icon00038570_a.1.g00001.1, FANhyb_icon00038585_a.1.g00001.1, FANhyb_icon00038626_a.1.g00001.1, FANhyb_icon00038916_a.1.g00001.1, FANhyb_icon00039030_a.1.g00001.1, FANhyb_icon00039251_a.1.g00001.1, FANhyb_icon00039539_a.1.g00001.1, FANhyb_icon00039626_a.1.g00001.1, FANhyb_icon00039720_a.1.g00001.1, FANhyb_icon00039740_a.1.g00001.1, FANhyb_icon00039922_a.1.g00001.1, FANhyb_icon00039968_a.1.g00001.1, FANhyb_icon00039969_a.1.g00001.1,
FANhyb_icon00040178_a.1.g00001.1, FANhyb_icon00040599_a.1.g00001.1, FANhyb_icon00040709_a.1.g00001.1, FANhyb_icon00040719_a.1.g00001.1, FANhyb_icon00040719_a.1.g00002.1, FANhyb_icon00041024_a.1.g00001.1, FANhyb_icon00041043_a.1.g00001.1, FANhyb_icon00041176_a.1.g00001.1, FANhyb_icon00041266_a.1.g00001.1, FANhyb_icon00041488_a.1.g00001.1, FANhyb_icon00041488_a.1.g00002.1, FANhyb_icon00041545_a.1.g00001.1, FANhyb_icon00041697_a.1.g00001.1, FANhyb_icon00041777_a.1.g00001.1, FANhyb_icon00041781_a.1.g00001.1, FANhyb_icon00042080_a.1.g00001.1, FANhyb_icon00042304_a.1.g00001.1, FANhyb_icon00042444_a.1.g00001.1, FANhyb_icon00042521_a.1.g00001.1, FANhyb_icon00042671_a.1.g00001.1, FANhyb_icon00042861_a.1.g00001.1, FANhyb_icon00042998_a.1.g00001.1, FANhyb_icon00043365_a.1.g00001.1, FANhyb_icon00043376_a.1.g00001.1, FANhyb_icon00043653_a.1.g00001.1,
FANhyb_icon00043993_a.1.g00001.1, FANhyb_icon00044167_a.1.g00001.1, FANhyb_icon00044190_a.1.g00001.1, FANhyb_icon00044319_a.1.g00001.1, FANhyb_icon00044552_a.1.g00001.1, FANhyb_icon00044568_a.1.g00001.1, FANhyb_icon00044749_a.1.g00001.1, FANhyb_icon00044761_a.1.g00001.1, FANhyb_icon00044847_a.1.g00001.1, FANhyb_icon00045029_a.1.g00001.1, FANhyb_icon00045123_a.1.g00001.1, FANhyb_icon00045353_a.1.g00001.1, FANhyb_icon00045389_a.1.g00001.1, FANhyb_icon00045555_a.1.g00001.1, FANhyb_icon00045577_a.1.g00001.1, FANhyb_icon00045661_a.1.g00001.1, FANhyb_icon00045666_a.1.g00001.1, FANhyb_icon00045921_a.1.g00001.1, FANhyb_icon00046239_a.1.g00001.1, FANhyb_icon00046565_a.1.g00001.1, FANhyb_icon00046596_a.1.g00001.1, FANhyb_icon00046648_a.1.g00001.1, FANhyb_icon00046650_a.1.g00001.1, FANhyb_icon00046779_a.1.g00001.1, FANhyb_icon00046872_a.1.g00001.1,
FANhyb_icon00046877_a.1.g00001.1, FANhyb_icon00047022_a.1.g00001.1, FANhyb_icon00047099_a.1.g00001.1, FANhyb_icon00047111_a.1.g00001.1, FANhyb_icon00047148_a.1.g00001.1, FANhyb_icon00047247_a.1.g00001.1, FANhyb_icon00047386_a.1.g00001.1, FANhyb_icon00047389_a.1.g00001.1, FANhyb_icon00047476_a.1.g00001.1, FANhyb_icon00047529_a.1.g00001.1, FANhyb_icon00047583_a.1.g00001.1, FANhyb_icon00048013_a.1.g00001.1, FANhyb_icon00048047_a.1.g00001.1, FANhyb_icon00048081_a.1.g00001.1, FANhyb_icon00048213_a.1.g00001.1, FANhyb_icon00048307_a.1.g00001.1, FANhyb_icon00048386_a.1.g00001.1, FANhyb_icon00048445_a.1.g00001.1, FANhyb_icon00048535_a.1.g00001.1, FANhyb_icon00048616_a.1.g00001.1, FANhyb_icon00048772_a.1.g00001.1, FANhyb_icon00048874_a.1.g00001.1, FANhyb_icon00049041_a.1.g00001.1, FANhyb_icon00049098_a.1.g00001.1, FANhyb_icon00049144_a.1.g00001.1,
FANhyb_icon00049298_a.1.g00001.1, FANhyb_icon00049540_a.1.g00001.1, FANhyb_icon00049710_a.1.g00001.1, FANhyb_icon00049811_a.1.g00001.1, FANhyb_icon00049973_a.1.g00001.1, FANhyb_icon00050013_a.1.g00001.1, FANhyb_icon00050028_a.1.g00001.1, FANhyb_icon00050107_a.1.g00002.1, FANhyb_icon00050110_a.1.g00001.1, FANhyb_icon00050125_a.1.g00001.1, FANhyb_icon00050535_a.1.g00001.1, FANhyb_icon00050602_a.1.g00001.1, FANhyb_icon00050646_a.1.g00001.1, FANhyb_icon00050788_a.1.g00001.1, FANhyb_icon00050818_a.1.g00001.1, FANhyb_icon00050893_a.1.g00001.1, FANhyb_icon00050933_a.1.g00001.1, FANhyb_icon00050943_a.1.g00001.1, FANhyb_icon00050981_a.1.g00001.1, FANhyb_icon00051073_a.1.g00001.1, FANhyb_icon00051094_a.1.g00001.1, FANhyb_icon00051125_a.1.g00001.1, FANhyb_icon00051125_a.1.g00002.1, FANhyb_icon00051206_a.1.g00001.1, FANhyb_icon00051605_a.1.g00001.1,
FANhyb_icon00051700_a.1.g00001.1, FANhyb_icon00052087_a.1.g00001.1, FANhyb_icon00052206_a.1.g00001.1, FANhyb_icon00052274_a.1.g00001.1, FANhyb_icon00052593_a.1.g00001.1, FANhyb_icon00052594_a.1.g00001.1, FANhyb_icon00053040_a.1.g00001.1, FANhyb_icon00053155_a.1.g00001.1, FANhyb_icon00053704_a.1.g00001.1, FANhyb_icon00053861_a.1.g00001.1, FANhyb_icon00053909_a.1.g00001.1, FANhyb_icon00053990_a.1.g00001.1, FANhyb_icon00054073_a.1.g00001.1, FANhyb_icon00054218_a.1.g00001.1, FANhyb_icon00054487_a.1.g00001.1, FANhyb_icon00054504_a.1.g00001.1, FANhyb_icon00054513_a.1.g00001.1, FANhyb_icon00054520_a.1.g00001.1, FANhyb_icon00054542_a.1.g00001.1, FANhyb_icon00054542_a.1.g00002.1, FANhyb_icon00054553_a.1.g00001.1, FANhyb_icon00054712_a.1.g00001.1, FANhyb_icon00054866_a.1.g00001.1, FANhyb_icon00054918_a.1.g00001.1, FANhyb_icon00055135_a.1.g00001.1,
FANhyb_icon00055479_a.1.g00001.1, FANhyb_icon00055649_a.1.g00001.1, FANhyb_icon00055746_a.1.g00001.1, FANhyb_icon00055807_a.1.g00001.1, FANhyb_icon00056046_a.1.g00001.1, FANhyb_icon00056291_a.1.g00001.1, FANhyb_icon00056394_a.1.g00001.1, FANhyb_icon00056564_a.1.g00001.1, FANhyb_icon00056766_a.1.g00001.1, FANhyb_icon00056817_a.1.g00001.1, FANhyb_icon00056857_a.1.g00001.1, FANhyb_icon00057258_a.1.g00001.1, FANhyb_icon00057595_a.1.g00001.1, FANhyb_icon00057601_a.1.g00001.1, FANhyb_icon00058285_a.1.g00001.1, FANhyb_icon00058331_a.1.g00001.1, FANhyb_icon00058459_a.1.g00001.1, FANhyb_icon00058649_a.1.g00001.1, FANhyb_icon00058822_a.1.g00001.1, FANhyb_icon00059039_a.1.g00001.1, FANhyb_icon00059454_a.1.g00001.1, FANhyb_icon00059728_a.1.g00001.1, FANhyb_icon00059834_a.1.g00001.1, FANhyb_icon00059852_a.1.g00001.1, FANhyb_icon00060251_a.1.g00001.1,
FANhyb_icon00060300_a.1.g00001.1, FANhyb_icon00060335_a.1.g00001.1, FANhyb_icon00060575_a.1.g00001.1, FANhyb_icon00060631_a.1.g00001.1, FANhyb_icon00060974_a.1.g00001.1, FANhyb_icon00061124_a.1.g00001.1, FANhyb_icon00061547_a.1.g00001.1, FANhyb_icon00061660_a.1.g00001.1, FANhyb_icon00061897_a.1.g00001.1, FANhyb_icon00062046_a.1.g00001.1, FANhyb_icon00062689_a.1.g00001.1, FANhyb_icon00063054_a.1.g00001.1, FANhyb_icon00063254_a.1.g00001.1, FANhyb_icon00063424_a.1.g00001.1, FANhyb_icon00063435_a.1.g00001.1, FANhyb_icon00063649_a.1.g00001.1, FANhyb_icon00063758_a.1.g00001.1, FANhyb_icon00063891_a.1.g00001.1, FANhyb_icon00064164_a.1.g00001.1, FANhyb_icon00064213_a.1.g00001.1, FANhyb_icon00064217_a.1.g00001.1, FANhyb_icon00064609_a.1.g00001.1, FANhyb_icon00065539_a.1.g00001.1, FANhyb_icon00065919_a.1.g00001.1, FANhyb_icon00066139_a.1.g00001.1,
FANhyb_icon00066269_a.1.g00001.1, FANhyb_icon13350301_o.1.g00001.1, FANhyb_icon13362925_r.1.g00001.1, FANhyb_icon13417369_s.1.g00001.1, FANhyb_icon13427719_o.1.g00001.1, FANhyb_icon13477969_s.1.g00001.1, FANhyb_icon13509851_r.1.g00001.1, FANhyb_icon13523235_r.1.g00001.1, FANhyb_icon13526997_s.1.g00001.1, FANhyb_icon13533309_s.1.g00001.1, FANhyb_icon13586797_o.1.g00001.1, FANhyb_icon13620707_s.1.g00001.1, FANhyb_icon13621079_r.1.g00001.1, FANhyb_icon13637937_r.1.g00001.1, FANhyb_icon13651491_s.1.g00001.1, FANhyb_icon13652947_r.1.g00001.1, FANhyb_icon13752037_r.1.g00001.1, FANhyb_icon13873809_r.1.g00001.1, FANhyb_icon13899599_s.1.g00001.1, FANhyb_icon13952237_o.1.g00001.1, FANhyb_icon13959077_s.1.g00001.1, FANhyb_icon13968697_s.1.g00001.1, FANhyb_icon14001339_r.1.g00001.1, FANhyb_icon14015867_r.1.g00001.1, FANhyb_icon14049621_s.1.g00001.1
